Pyrroloquinoline quinone biosynthesis in Albimonas pacifica

Class: Cofactor biosynthesis. Proteins placed by automatic annotation (unreviewed entries).

Member: pyrroloquinoline-quinone synthase (EC 1.3.3.11). Genes: pqqC (SAMN05216258_103284, A0A1I3EBT9)
  6-(2-amino-2-carboxyethyl)-7,8-dioxo-1,2,3,4,7,8-hexahydroquinoline-2,4-dicarboxylate + 3 O2 = pyrroloquinoline quinone + 2 H2O2 + 2 H2O + H(+) [RHEA:10692]
Member: PqqA peptide cyclase (EC 1.21.98.4). Genes: pqqE (SAMN05216258_103286, A0A1I3EC18)
  [PQQ precursor protein] + S-adenosyl-L-methionine = E-Y cross-linked-[PQQ precursor protein] + 5'-deoxyadenosine + L-methionine + H(+) [RHEA:56836]
Other members. Genes: pqqA (SAMN05216258_103282, A0A1I3EBK8), SAMN05216258_103285 (A0A1I3EBP9), pqqB (SAMN05216258_103283, A0A1I3EC11)
